Siroheme biosynthesis in Bacillus cereus ATCC 14579

Class: Porphyrin-containing compound metabolism. Proteins placed by automatic annotation (unreviewed entries).

Sub-pathway: sirohydrochlorin from precorrin-2
Step 1 of 1: precorrin-2 dehydrogenase (EC 1.3.1.76). Genes: BC_2132 (Q81E59), BC_1428 (Q81FY4)
  precorrin-2 + NAD(+) = sirohydrochlorin + NADH + 2 H(+) [RHEA:15613]
